MapMan bin: RNA processing > pre-mRNA splicing > U12-type-intron-specific minor spliceosome > U11 small nuclear ribonucleoprotein particle (snRNP) > protein factor (U11-48K)
Species: Dioscorea dumetorum
Database: MapMan bin assignment (PLAZA 5.0)
Identifier: 16.2.4.1.2
Parent bin: RNA processing > pre-mRNA splicing > U12-type-intron-specific minor spliceosome > U11 small nuclear ribonucleoprotein particle (snRNP)

Genes assigned to this bin (2):
- DDU502G0012
- DDU739G0189
